Prephenate biosynthesis in Geobacillus kaustophilus HTA426

Class: Metabolic intermediate biosynthesis. Proteins placed by automatic annotation (unreviewed entries).

Sub-pathway: prephenate from chorismate
Step 1 of 1: chorismate mutase (EC 5.4.99.5). Genes: aroH (GK2205, Q5KXU6)
  chorismate = prephenate [RHEA:13897]
